AGORA2 Prevotella copri CB7 DSM 18205: Tyrosine metabolism
Organism: Prevotella copri CB7 DSM 18205
4 reactions and 4 genes.
Reactions are grouped by the subsystem they have in other AGORA2 strains.

1. Arogenate dehydrogenase (NAD+) (L_AROND), EC 1.3.1.43
   L-Arogenate + NAD+ ⇌ CO2 + NADH + L-tyrosine  (cytoplasm)
   Genes: 537011.5.peg.1320 or 537011.5.peg.3662

2. Tyrosine Transaminase (TYRTA), EC 2.6.1.1, 2.6.1.5, 2.6.1.57, 2.6.1.9
   2-Oxoglutarate + L-tyrosine ⇌ 3-(4-hydroxyphenyl)pyruvate + L-glutamate  (cytoplasm)
   Genes: 537011.5.2151.peg or 537011.5.3041.peg

3. prephenate dehydrogenase (PPND), EC 1.3.1.12
   NAD+ + Prephenate → 3-(4-hydroxyphenyl)pyruvate + CO2 + NADH  (cytoplasm)
   Genes: 537011.5.peg.1320 or 537011.5.peg.3662

4. PrephenateNADP+ oxidoreductase(decarboxylating) (PPND2), EC 1.3.1.13
   NADP+ + Prephenate → 3-(4-hydroxyphenyl)pyruvate + CO2 + NADPH  (cytoplasm)
   Genes: 537011.5.peg.1320 or 537011.5.peg.3662

Genes: 537011.5.peg.1320, 537011.5.peg.3662, 537011.5.2151.peg, 537011.5.3041.peg